Propanoate metabolism - Opisthorchis viverrini (Southeast Asian liver fluke)
KEGG pathway ovi00640
Organism: Opisthorchis viverrini (Southeast Asian liver fluke) (Eukaryotes > Animals > other Protostomes > Flatworms)
Projected from a reference pathway through KEGG orthologs, so not all of it need apply to this organism.
Class: Metabolism > Carbohydrate metabolism

## Propanoyl-CoA metabolism, propanoyl-CoA => succinyl-CoA (module M00741, complete in this genome)
Step 1: Propanoyl-CoA => (S)-Methylmalonyl-CoA. ATP + Propanoyl-CoA + HCO3- <=> ADP + Orthophosphate + (S)-Methylmalonyl-CoA (R01859, EC 6.4.1.3). Catalysed by propionyl-CoA carboxylase alpha subunit: T265_03230; propionyl-CoA carboxylase beta subunit: T265_12000.
Step 2: (S)-Methylmalonyl-CoA <=> (R)-Methylmalonyl-CoA. (R)-Methylmalonyl-CoA <=> (S)-Methylmalonyl-CoA (R02765, EC 5.1.99.1). Catalysed by methylmalonyl-CoA/ethylmalonyl-CoA epimerase: T265_11842.
Step 3: (R)-Methylmalonyl-CoA <=> Succinyl-CoA (R00833, EC 5.4.99.2). Catalysed by methylmalonyl-CoA mutase: T265_14208.

## Malonate semialdehyde pathway, propanoyl-CoA => acetyl-CoA (module M00013, partly present)
Step 1: Propanoyl-CoA <=> Propenoyl-CoA. Propanoyl-CoA + Oxygen <=> Propenoyl-CoA + Hydrogen peroxide (R12356, EC 1.3.3.6). Catalysed by acyl-CoA oxidase: T265_03586.
Step 2: Propenoyl-CoA <=> 3-Hydroxypropionyl-CoA. 3-Hydroxypropionyl-CoA <=> Propenoyl-CoA + H2O (R03045, EC 4.2.1.17). Catalysed by enoyl-CoA hydratase: T265_07100; enoyl-CoA hydratase / long-chain 3-hydroxyacyl-CoA dehydrogenase: T265_08169.
Step 3: 3-Hydroxypropionyl-CoA => 3-Hydroxypropanoate. Reaction R03158. No gene is listed for this step.
Step 4: 3-Hydroxypropanoate <=> 3-Oxopropanoate. Reaction R01608. No gene is listed for this step.
Step 5: 3-Oxopropanoate => Acetyl-CoA. 3-Oxopropanoate + CoA + NAD+ <=> Acetyl-CoA + CO2 + NADH + H+ (R00705, EC 1.2.1.18, 1.2.1.27). Catalysed by malonate-semialdehyde dehydrogenase (acetylating) / methylmalonate-semialdehyde dehydrogenase: T265_05499. Alternatively: 3-Oxopropanoate + CoA + NADP+ <=> Acetyl-CoA + CO2 + NADPH + H+ (R00706, EC 1.2.1.18). Catalysed by malonate-semialdehyde dehydrogenase (acetylating) / methylmalonate-semialdehyde dehydrogenase: T265_05499.

## Further reactions
Propanoyl-CoA <=> Propionyladenylate. Propionyladenylate + CoA <=> AMP + Propanoyl-CoA (R00926, EC 6.2.1.1, 6.2.1.17). Catalysed by acetyl-CoA synthetase: T265_00281; propionyl-CoA synthetase: T265_09539, T265_14880.
Propionyladenylate <=> Propanoate. ATP + Propanoate <=> Diphosphate + Propionyladenylate (R01354, EC 6.2.1.1, 6.2.1.17). Catalysed by acetyl-CoA synthetase: T265_00281; propionyl-CoA synthetase: T265_09539, T265_14880.
Thiamin diphosphate + 2-Oxobutanoate => 2-(alpha-Hydroxypropyl)thiamine diphosphate. 2-Oxobutanoate + Thiamin diphosphate <=> 2-(alpha-Hydroxypropyl)thiamine diphosphate + CO2 (R10996, EC 1.2.4.4). Catalysed by 2-oxoisovalerate dehydrogenase E1 component subunit alpha: T265_00678, T265_15971; 2-oxoisovalerate dehydrogenase E1 component subunit beta: T265_09496.
2-(alpha-Hydroxypropyl)thiamine diphosphate + Enzyme N6-(lipoyl)lysine <=> Enzyme N6-(S-propyldihydrolipoyl)lysine + Thiamin diphosphate (R10997, EC 1.2.4.4). Catalysed by 2-oxoisovalerate dehydrogenase E1 component subunit alpha: T265_00678, T265_15971; 2-oxoisovalerate dehydrogenase E1 component subunit beta: T265_09496.
Enzyme N6-(dihydrolipoyl)lysine => Enzyme N6-(lipoyl)lysine. Enzyme N6-(dihydrolipoyl)lysine + NAD+ <=> Enzyme N6-(lipoyl)lysine + NADH + H+ (R07618, EC 1.8.1.4). Catalysed by dihydrolipoyl dehydrogenase: T265_09297.
Acetyl-CoA => Malonyl-CoA. ATP + Acetyl-CoA + HCO3- <=> ADP + Orthophosphate + Malonyl-CoA (R00742, EC 6.4.1.2). Catalysed by acetyl-CoA carboxylase / biotin carboxylase 1: T265_09541.
(S)-Methylmalonate semialdehyde => Propanoyl-CoA. (S)-Methylmalonate semialdehyde + CoA + NAD+ <=> Propanoyl-CoA + CO2 + NADH + H+ (R00935, EC 1.2.1.27). Catalysed by malonate-semialdehyde dehydrogenase (acetylating) / methylmalonate-semialdehyde dehydrogenase: T265_05499.
Succinate <=> Succinyl-CoA. GTP + Succinate + CoA <=> GDP + Orthophosphate + Succinyl-CoA (R00432, EC 6.2.1.4). Catalysed by succinyl-CoA synthetase alpha subunit: T265_00432; succinyl-CoA synthetase beta subunit: T265_03241, T265_10291, T265_13783.
2-Hydroxybutanoic acid <=> 2-Oxobutanoate. 2-Hydroxybutanoic acid + NAD+ <=> 2-Oxobutanoate + NADH + H+ (R01000, EC 1.1.1.27). Catalysed by L-lactate dehydrogenase: T265_09045, T265_09046, T265_09047, T265_09243, T265_09244.

## Compounds on the reference map, across all species
Acetyl-CoA; Oxaloacetate; Succinate; Thiamin diphosphate; Malonyl-CoA; Succinyl-CoA; beta-Alanine; Propanoyl-CoA; 2-Oxobutanoate; Glycerone phosphate; Propanoate; (S)-Lactate; 3-Oxopropanoate; (S)-Lactaldehyde; Propanal; Acrylic acid; Methylglyoxal; Propane-1,2-diol; (S)-Methylmalonyl-CoA; Propynoate; Lactoyl-CoA; Propenoyl-CoA; 3-Hydroxypropanoate; (R)-Methylmalonyl-CoA; Methylmalonate; 2-Methylcitrate; beta-Alanyl-CoA; Propanoyl phosphate; (Z)-But-2-ene-1,2,3-tricarboxylate; (2S,3R)-3-Hydroxybutane-1,2,3-tricarboxylate; Hydroxyacetone; 3-Hydroxypropionyl-CoA; Propane-1-ol; Propionyladenylate; 2-Hydroxybutanoic acid; 3-Oxopropionyl-CoA; (S)-Methylmalonate semialdehyde; Enzyme N6-(lipoyl)lysine; Enzyme N6-(dihydrolipoyl)lysine; 2-(alpha-Hydroxypropyl)thiamine diphosphate; Enzyme N6-(S-propyldihydrolipoyl)lysine; 2-Methyl-trans-aconitate

## Modules complete in this genome
Propanoyl-CoA metabolism, propanoyl-CoA => succinyl-CoA (M00741)

## Related pathways
Glycolysis / Gluconeogenesis; Citrate cycle (TCA cycle); Glycine, serine and threonine metabolism; Cysteine and methionine metabolism; Valine, leucine and isoleucine degradation; beta-Alanine metabolism; Pyruvate metabolism; Pantothenate and CoA biosynthesis
